Fatty acid degradation in Mycobacterium ulcerans (strain Agy99)
Subsystem of Path2Models BMID000000141880, a genome-scale metabolic model of Mycobacterium ulcerans (strain Agy99). It holds 37 reactions and 56 genes.
The model assigns no subsystems; reactions are grouped by the KEGG pathway of their KEGG reaction, so a group may be only a fragment of its pathway. Arrows are two-way because the pipeline did not curate directions.

1. (S)-3-Hydroxybutanoyl-CoA hydro-lyase, EC 4.2.1.-, 4.2.1.116, 4.2.1.17, 4.2.1.55
   H2O + crotonoyl-CoA(4-) <=> (S)-3-hydroxybutanoyl-CoA(4-)  (intracellular)
   Genes: MUL_0209 or MUL_0210 or MUL_0236 or MUL_0295 or MUL_0713 or MUL_0754 or MUL_0756 or MUL_0985 or MUL_1114 or MUL_1414 or MUL_1480 or MUL_1899 or MUL_3313 or MUL_4076 or MUL_4113 or MUL_4708 or MetaCyc_GCUY_551_MONOMER

2. (S)-3-Hydroxybutanoyl-CoA:NAD+ oxidoreductase, EC 1.1.1.157, 1.1.1.211, 1.1.1.35
   H(+) + NADH(2-) + acetoacetyl-CoA(4-) <=> (S)-3-hydroxybutanoyl-CoA(4-) + NAD(+)  (intracellular)
   Genes: MUL_0295 or MUL_4537

3. (S)-3-Hydroxybutanoyl-CoA 3-epimerase, EC 5.1.2.3
   (R)-3-hydroxybutanoyl-CoA(4-) <=> (S)-3-hydroxybutanoyl-CoA(4-)  (intracellular)
   Genes: MUL_0295

4. (S)-hydroxyhexanoyl-CoA:NAD+ oxidoreductase, EC 1.1.1.211, 1.1.1.35
   H(+) + NADH(2-) + 3-oxohexanoyl-CoA <=> (S)-3-hydroxyhexanoyl-CoA + NAD(+)  (intracellular)
   Genes: MUL_0295

5. (S)-Hydroxyhexanoyl-CoA hydro-lyase, EC 4.2.1.-, 4.2.1.17, 4.2.1.74
   H2O + trans-hex-2-enoyl-CoA <=> (S)-3-hydroxyhexanoyl-CoA  (intracellular)
   Genes: MUL_0209 or MUL_0210 or MUL_0236 or MUL_0295 or MUL_0713 or MUL_0754 or MUL_0756 or MUL_0985 or MUL_1114 or MUL_1414 or MUL_1480 or MUL_1899 or MUL_3313 or MUL_4076 or MUL_4113 or MUL_4708

6. (S)-hydroxyoctanoyl-CoA:NAD+ oxidoreductase, EC 1.1.1.211, 1.1.1.35
   H(+) + NADH(2-) + 3-oxooctanoyl-CoA <=> (S)-3-hydroxyoctanoyl-CoA + NAD(+)  (intracellular)
   Genes: MUL_0295

7. (S)-Hydroxyoctanoyl-CoA hydro-lyase, EC 4.2.1.17, 4.2.1.74
   H2O + trans-oct-2-enoyl-CoA <=> (S)-3-hydroxyoctanoyl-CoA  (intracellular)
   Genes: MUL_0209 or MUL_0210 or MUL_0236 or MUL_0295 or MUL_0713 or MUL_0754 or MUL_0756 or MUL_0985 or MUL_1114 or MUL_1414 or MUL_1480 or MUL_1899 or MUL_3313 or MUL_4076 or MUL_4113 or MUL_4708

8. (S)-hydroxydecanoyl-CoA:NAD+ oxidoreductase, EC 1.1.1.211, 1.1.1.35
   H(+) + NADH(2-) + 3-oxodecanoyl-CoA <=> (S)-3-hydroxydecanoyl-CoA + NAD(+)  (intracellular)
   Genes: MUL_0295

9. (S)-Hydroxydecanoyl-CoA hydro-lyase, EC 4.2.1.17, 4.2.1.74
   H2O + trans-dec-2-enoyl-CoA <=> (S)-3-hydroxydecanoyl-CoA  (intracellular)
   Genes: MUL_0209 or MUL_0210 or MUL_0236 or MUL_0295 or MUL_0713 or MUL_0754 or MUL_0756 or MUL_0985 or MUL_1114 or MUL_1414 or MUL_1480 or MUL_1899 or MUL_3313 or MUL_4076 or MUL_4113 or MUL_4708

10. (S)-3-hydroxydodecanoyl-CoA:NAD+ oxidoreductase, EC 1.1.1.211, 1.1.1.35
   H(+) + NADH(2-) + 3-oxolauroyl-CoA <=> (S)-3-hydroxylauroyl-CoA + NAD(+)  (intracellular)
   Genes: MUL_0295

11. (S)-3-Hydroxydodecanoyl-CoA hydro-lyase, EC 4.2.1.17, 4.2.1.74
   H2O + trans-dodec-2-enoyl-CoA(4-) <=> (S)-3-hydroxylauroyl-CoA  (intracellular)
   Genes: MUL_0209 or MUL_0210 or MUL_0236 or MUL_0295 or MUL_0713 or MUL_0754 or MUL_0756 or MUL_0985 or MUL_1114 or MUL_1414 or MUL_1480 or MUL_1899 or MUL_3313 or MUL_4076 or MUL_4113 or MUL_4708

12. primary_alcohol:NAD+ oxidoreductase, EC 1.1.1.1, 1.1.1.71
   H(+) + NADH(2-) + aldehyde <=> NAD(+) + a primary alcohol  (intracellular)
   Genes: MUL_0470 or MUL_0495 or MUL_2965 or MUL_3015 or MUL_3976

13. Alkane,reduced-rubredoxin:oxygen 1-oxidoreductase, EC 1.14.15.3
   A + dioxygen + a reduced rubredoxin <=> H2O + an oxidized rubredoxin + a primary alcohol  (intracellular)
   Genes: MUL_2749

14. Fatty acid,reduced rubredoxin:oxygen oxidoreductase (omega-hydroxylating), EC 1.14.15.3
   H2O + an oxidized rubredoxin + omega-hydroxy fatty acid <=> dioxygen + a reduced rubredoxin + fatty acid anion  (intracellular)
   Genes: MUL_2749

15. Aldehyde:NAD+ oxidoreductase, EC 1.2.1.3, 1.2.1.5
   H2O + aldehyde + NAD(+) <=> 2 H(+) + NADH(2-) + fatty acid anion  (intracellular)
   Genes: MUL_0477 or MUL_0494 or MUL_1122 or MUL_1416 or MUL_2647 or MUL_4760 or MetaCyc_GCUY_668_MONOMER

16. Fatty acid,reduced-flavoprotein:oxygen oxidoreductase (omega-hydroxylating), EC 1.14.15.3
   H2O + an oxidized flavoprotein + omega-hydroxy fatty acid <=> a reduced flavoprotein + dioxygen + fatty acid anion  (intracellular)
   Genes: MUL_2749

17. (S)-3-Hydroxytetradecanoyl-CoA:NAD+ oxidoreductase, EC 1.1.1.211, 1.1.1.35
   H(+) + NADH(2-) + 3-oxotetradecanoyl-CoA <=> (S)-3-hydroxytetradecanoyl-CoA + NAD(+)  (intracellular)
   Genes: MUL_0295

18. (S)-3-Hydroxytetradecanoyl-CoA hydro-lyase, EC 4.2.1.17, 4.2.1.74
   H2O + trans-tetradec-2-enoyl-CoA <=> (S)-3-hydroxytetradecanoyl-CoA  (intracellular)
   Genes: MUL_0209 or MUL_0210 or MUL_0236 or MUL_0295 or MUL_0713 or MUL_0754 or MUL_0756 or MUL_0985 or MUL_1114 or MUL_1414 or MUL_1480 or MUL_1899 or MUL_3313 or MUL_4076 or MUL_4113 or MUL_4708

19. (S)-3-Hydroxyhexadecanoyl-CoA:NAD+ oxidoreductase, EC 1.1.1.211, 1.1.1.35
   H(+) + NADH(2-) + 3-oxopalmitoyl-CoA(4-) <=> NAD(+) + (S)-3-hydroxypalmitoyl-CoA  (intracellular)
   Genes: MUL_0295

20. (S)-3-Hydroxyhexadecanoyl-CoA hydro-lyase, EC 4.2.1.17, 4.2.1.74
   H2O + (E)-hexadec-2-enoyl-CoA <=> (S)-3-hydroxypalmitoyl-CoA  (intracellular)
   Genes: MUL_0209 or MUL_0210 or MUL_0236 or MUL_0295 or MUL_0713 or MUL_0754 or MUL_0756 or MUL_0985 or MUL_1114 or MUL_1414 or MUL_1480 or MUL_1899 or MUL_3313 or MUL_4076 or MUL_4113 or MUL_4708

21. Butanoyl-CoA:oxygen 2-oxidoreductase, EC 1.3.3.6, 1.3.8.1, 1.3.8.7, 1.3.99.-, 1.3.99.2, 1.3.99.3
   H(+) + crotonoyl-CoA(4-) + FADH2 <=> H(+) + butanoyl-CoA + FAD  (intracellular)
   Genes: MUL_1151 or MUL_2432 or MUL_2756 or MUL_2757 or MUL_4704 or MUL_4790 or MUL_1233

22. butanoyl-CoA:acetyl-CoA C-butanoyltransferase, EC 2.3.1.155, 2.3.1.16, 2.3.1.9
   CoA + 3-oxohexanoyl-CoA <=> acetyl-CoA(4-) + butanoyl-CoA  (intracellular)
   Genes: MUL_0207 or MUL_0296 or MUL_0357 or MUL_1167 or MUL_3938 or MUL_4082 or MUL_4107 or MUL_4119 or MUL_4717 or MUL_0971 or MUL_2143 or MUL_2563

23. Hexanoyl-CoA:acetyl-CoA C-acyltransferase, EC 2.3.1.155, 2.3.1.16, 2.3.1.9
   CoA + 3-oxooctanoyl-CoA <=> acetyl-CoA(4-) + hexanoyl-CoA  (intracellular)
   Genes: MUL_0971 or MUL_2143 or MUL_2563

24. Octanoyl-CoA:acetyl-CoA C-acyltransferase, EC 2.3.1.155, 2.3.1.16, 2.3.1.9
   CoA + 3-oxodecanoyl-CoA <=> acetyl-CoA(4-) + octanoyl-CoA(4-)  (intracellular)
   Genes: MUL_0971 or MUL_2143 or MUL_2563

25. Decanoyl-CoA:acetyl-CoA C-acyltransferase, EC 2.3.1.155, 2.3.1.16, 2.3.1.9
   CoA + 3-oxolauroyl-CoA <=> acetyl-CoA(4-) + decanoyl-CoA  (intracellular)
   Genes: MUL_0971 or MUL_2143 or MUL_2563

26. Lauroyl-CoA:acetyl-CoA C-acyltransferase, EC 2.3.1.155, 2.3.1.16, 2.3.1.9
   CoA + 3-oxotetradecanoyl-CoA <=> acetyl-CoA(4-) + lauroyl-CoA(4-)  (intracellular)
   Genes: MUL_0971 or MUL_2143 or MUL_2563

27. myristoyl-CoA:acetylCoA C-myristoyltransferase, EC 2.3.1.155, 2.3.1.16, 2.3.1.9
   CoA + 3-oxopalmitoyl-CoA(4-) <=> acetyl-CoA(4-) + myristoyl-CoA(4-)  (intracellular)
   Genes: MUL_0971 or MUL_2143 or MUL_2563

28. Acetyl-CoA:acetyl-CoA C-acetyltransferase, EC 2.3.1.16, 2.3.1.9
   CoA + acetoacetyl-CoA(4-) <=> 2 acetyl-CoA(4-)  (intracellular)
   Genes: MUL_0207 or MUL_0296 or MUL_0357 or MUL_1167 or MUL_3938 or MUL_4082 or MUL_4107 or MUL_4119 or MUL_4717

29. Tetradecanoyl-CoA:(acceptor) 2,3-oxidoreductase, EC 1.3.3.6, 1.3.8.7, 1.3.8.8, 1.3.8.9, 1.3.99.-, 1.3.99.13, 1.3.99.3
   H(+) + myristoyl-CoA(4-) + FAD <=> H(+) + FADH2 + trans-tetradec-2-enoyl-CoA  (intracellular)
   Genes: MUL_1151 or MUL_2432 or MUL_2756 or MUL_2757 or MUL_4704 or MUL_4790 or MUL_3367 or MUL_1233

30. Lauroyl-CoA:(acceptor) 2,3-oxidoreductase, EC 1.3.3.6, 1.3.8.7, 1.3.8.8, 1.3.99.-, 1.3.99.13, 1.3.99.3
   H(+) + lauroyl-CoA(4-) + FAD <=> H(+) + FADH2 + trans-dodec-2-enoyl-CoA(4-)  (intracellular)
   Genes: MUL_1151 or MUL_2432 or MUL_2756 or MUL_2757 or MUL_4704 or MUL_4790 or MUL_3367 or MUL_1233

31. Decanoyl-CoA:(acceptor) 2,3-oxidoreductase, EC 1.3.3.6, 1.3.8.7, 1.3.8.8, 1.3.99.-, 1.3.99.13, 1.3.99.3
   H(+) + FADH2 + trans-dec-2-enoyl-CoA <=> H(+) + decanoyl-CoA + FAD  (intracellular)
   Genes: MUL_1151 or MUL_2432 or MUL_2756 or MUL_2757 or MUL_4704 or MUL_4790 or MUL_3367 or MUL_1233

32. Octanoyl-CoA:oxygen 2-oxidoreductase, EC 1.3.3.6, 1.3.8.7, 1.3.8.8, 1.3.99.-, 1.3.99.13, 1.3.99.3
   H(+) + octanoyl-CoA(4-) + FAD <=> H(+) + FADH2 + trans-oct-2-enoyl-CoA  (intracellular)
   Genes: MUL_1151 or MUL_2432 or MUL_2756 or MUL_2757 or MUL_4704 or MUL_4790 or MUL_3367 or MUL_1233

33. Hexanoyl-CoA:(acceptor) 2,3-oxidoreductase, EC 1.3.3.6, 1.3.8.1, 1.3.8.7, 1.3.8.8, 1.3.99.-, 1.3.99.13, 1.3.99.2, 1.3.99.3
   H(+) + FADH2 + trans-hex-2-enoyl-CoA <=> H(+) + hexanoyl-CoA + FAD  (intracellular)
   Genes: MUL_1151 or MUL_2432 or MUL_2756 or MUL_2757 or MUL_4704 or MUL_4790 or MUL_3367 or MUL_1233

34. cis,cis-3,6-Dodecadienoyl-CoA delta3-cis-delta2-trans-isomerase, EC 5.3.3.8
   trans,cis-Lauro-2,6-dienoyl-CoA <=> cis,cis-3,6-Dodecadienoyl-CoA  (intracellular)
   Genes: MUL_0295

35. Glutaryl-CoA:(acceptor) 2,3-oxidoreductase (decarboxylating), EC 1.3.8.6, 1.3.99.7
   H(+) + CO(2) + crotonoyl-CoA(4-) + FADH2 <=> 2 H(+) + glutaryl-CoA(5-) + FAD  (intracellular)
   Genes: MUL_2825

36. Palmitoyl-CoA:oxygen 2-oxidoreductase, EC 1.3.3.6, 1.3.8.7, 1.3.8.8, 1.3.8.9, 1.3.99.-, 1.3.99.13, 1.3.99.3
   H(+) + palmitoyl-CoA + FAD <=> H(+) + FADH2 + (E)-hexadec-2-enoyl-CoA  (intracellular)
   Genes: MUL_1151 or MUL_2432 or MUL_2756 or MUL_2757 or MUL_4704 or MUL_4790 or MUL_3367 or MUL_1233

37. Palmitate:CoA ligase (AMP-forming), EC 6.2.1.12, 6.2.1.3
   diphosphate(3-) + AMP + palmitoyl-CoA <=> palmitate + CoA + ATP  (intracellular)
   Genes: MUL_3274 or MUL_3431 or MUL_3542 or MUL_4349